Organism: Humidesulfovibrio mexicanus. Proteins placed by automatic annotation (unreviewed entries).

Sub-pathway: CoA from (R)-pantothenate
Step 1 of 5: pantothenate kinase (EC 2.7.1.33). Genes: coaX (SAMN04488503_2600, A0A239BIJ3)
  (R)-pantothenate + ATP = (R)-4'-phosphopantothenate + ADP + H(+) [RHEA:16373]
Step 3 of 5: phosphopantothenoylcysteine decarboxylase (EC 4.1.1.36); phosphopantothenate--cysteine ligase (CTP) (EC 6.3.2.5). Genes: coaBC (SAMN04488503_1605, A0A238ZUB4)
  N-[(R)-4-phosphopantothenoyl]-L-cysteine + H(+) = (R)-4'-phosphopantetheine + CO2 [RHEA:16793]
  (R)-4'-phosphopantothenate + L-cysteine + CTP = N-[(R)-4-phosphopantothenoyl]-L-cysteine + CMP + diphosphate + H(+) [RHEA:19397]
Step 4 of 5: pantetheine-phosphate adenylyltransferase (EC 2.7.7.3). Genes: coaD (SAMN04488503_0270, A0A238XM21)
  (R)-4'-phosphopantetheine + ATP + H(+) = 3'-dephospho-CoA + diphosphate [RHEA:19801]
Step 5 of 5: dephospho-CoA kinase (EC 2.7.1.24). Genes: coaE (SAMN04488503_1337, A0A238Z831)
  3'-dephospho-CoA + ATP = ADP + CoA + H(+) [RHEA:18245]

Pathway: coenzyme A biosynthesis (cofactor biosynthesis) in Humidesulfovibrio mexicanus.
